Path2Models BMID000000140482: Glycerophospholipid metabolism
Organism: Rickettsia slovaca (strain 13-B)
12 reactions and 17 genes.
The model assigns no subsystems; reactions are grouped by the KEGG pathway of their KEGG reaction, so a group may be only a fragment of its pathway. Arrows are two-way because the pipeline did not curate directions.

1. CDP-diacylglycerol:L-serine 3-phosphatidyltransferase, EC 2.7.8.8
   H(+) + CMP + 3-sn-phosphatidyl-L-serine <-> a CDP-diacylglycerol + L-serine  (intracellular)
   Genes: pssA or MetaCyc_GJCO_327_MONOMER

2. CTP:phosphatidate cytidyltransferase, EC 2.7.7.41
   H(+) + diphosphate(3-) + a CDP-diacylglycerol <-> H(+) + a 1,2-diacylglycerol-3-phosphate + CTP(3-)  (intracellular)
   Genes: RSL_RS03035 or MetaCyc_GJCO_590_MONOMER

3. acyl-CoA:1-acyl-sn-glycerol-3-phosphate 2-O-acyltransferase, EC 2.3.1.51
   a 1,2-diacylglycerol-3-phosphate + CoA <-> 1-acyl-sn-glycerol 3-phosphate + acyl-CoA  (intracellular)
   Genes: RSL_RS03875 or MetaCyc_GJCO_746_MONOMER

4. acyl-CoA:sn-glycerol-3-phosphate 1-O-acyltransferase, EC 2.3.1.15
   CoA + 1-acyl-sn-glycerol 3-phosphate <-> acyl-CoA + sn-glycerol 3-phosphate(2-)  (intracellular)

5. sn-Glycerol-3-phosphate:NAD+ 2-oxidoreductase, EC 1.1.1.261, 1.1.1.8, 1.1.1.94
   H(+) + NADH(2-) + glycerone phosphate <-> sn-glycerol 3-phosphate(2-) + NAD(+)  (intracellular)
   Genes: RSL_RS03165 or MetaCyc_GJCO_614_MONOMER

6. sn-Glycerol-3-phosphate:NADP+ 2-oxidoreductase, EC 1.1.1.261, 1.1.1.94
   H(+) + NADPH + glycerone phosphate <-> NADP(+) + sn-glycerol 3-phosphate(2-)  (intracellular)
   Genes: RSL_RS03165 or MetaCyc_GJCO_614_MONOMER

7. Phosphatidylglycerophosphate phosphohydrolase, EC 3.1.3.27
   H2O + 3-(3-sn-phosphatidyl)-sn-glycerol 1-phosphate <-> sn-glycerol 3-phosphate(2-) + phosphate  (intracellular)
   Genes: RSL_RS05950 or MetaCyc_GJCO_1127_MONOMER

8. CDP-diacylglycerol:sn-glycerol-3-phosphate 3-phosphatidyltransferase, EC 2.7.8.5
   H(+) + CMP + 3-(3-sn-phosphatidyl)-sn-glycerol 1-phosphate <-> a CDP-diacylglycerol + sn-glycerol 3-phosphate(2-)  (intracellular)
   Genes: pgsA or MetaCyc_GJCO_77_MONOMER

9. Phosphatidylcholine phosphatidohydrolase, EC 3.1.4.4
   H(+) + a 1,2-diacylglycerol-3-phosphate + choline <-> a 1,2-diacyl-sn-glycero-3-phosphocholine + H2O  (intracellular)
   Genes: MetaCyc_GJCO_1220_MONOMER

10. L-1-phosphatidylethanolamine:L-serine phosphatidyltransferase, EC 2.7.8.29
   ethanolamine + 3-sn-phosphatidyl-L-serine <-> sn-glycero-3-phosphoethanolamine zwitterion + L-serine  (intracellular)
   Genes: RSL_RS01710

11. Phsophatidyl-L-serine carboxy-lyase, EC 4.1.1.65
   H(+) + 3-sn-phosphatidyl-L-serine <-> CO(2) + sn-glycero-3-phosphoethanolamine zwitterion  (intracellular)
   Genes: RSL_RS01710 or MetaCyc_GJCO_324_MONOMER

12. 2-Acyl-sn-glycero-3-phosphoethanolamine O-acyltransferase, EC 2.3.1.40
   2-acyl-sn-glycero-3-phosphoethanolamine + acyl-[acyl-carrier protein] <-> sn-glycero-3-phosphoethanolamine zwitterion + holo-[acyl-carrier protein]  (intracellular)
   Genes: RSL_RS04940 or MetaCyc_GJCO_940_MONOMER